Pathway: Terpenoid backbone biosynthesis - Acidovorax carolinensis NA2
KEGG pathway acid00900
Organism: Acidovorax carolinensis NA2 (Prokaryotes > Bacteria > Betaproteobacteria > Acidovorax)
Projected from a reference pathway through KEGG orthologs, so not all of it need apply to this organism.
Class: Metabolism > Metabolism of terpenoids and polyketides

Terpenoids, also known as isoprenoids, are a large class of natural products consisting of isoprene (C5) units. There are two biosynthetic pathways, the mevalonate pathway and the non-mevalonate pathway or the MEP/DOXP pathway, for the terpenoid building blocks: isopentenyl diphosphate (IPP) and dimethylallyl diphosphate (DMAPP). The action of prenyltransferases then generates higher-order building blocks: geranyl diphosphate (GPP), farsenyl diphosphate (FPP), and geranylgeranyl diphosphate (GGPP), which are the precursors of monoterpenoids (C10), sesquiterpenoids (C15), and diterpenoids (C20), respectively. Condensation of these building blocks gives rise to the precursors of sterols (C30) and carotenoids (C40). The MEP/DOXP pathway is absent in higher animals and fungi, but in green plants the MEP/DOXP and mevalonate pathways co-exist in separate cellular compartments. The MEP/DOXP pathway, operating in the plastids, is responsible for the formation of essential oil monoterpenes and linalyl acetate, some sesquiterpenes, diterpenes, and carotenoids and phytol. The mevalonate pathway, operating in the cytosol, gives rise to triterpenes, sterols, and most sesquiterpenes.

## C5 isoprenoid biosynthesis, non-mevalonate pathway (module M00096, partly present)
Step 1: D-Glyceraldehyde 3-phosphate + Pyruvate <=> 1-Deoxy-D-xylulose 5-phosphate. Pyruvate + D-Glyceraldehyde 3-phosphate <=> 1-Deoxy-D-xylulose 5-phosphate + CO2 (R05636, EC 2.2.1.7). Catalysed by 1-deoxy-D-xylulose-5-phosphate synthase: CBP33_05725.
Step 2: 1-Deoxy-D-xylulose 5-phosphate => 2-C-Methyl-D-erythritol 4-phosphate. 2-C-Methyl-D-erythritol 4-phosphate + NADP+ <=> 1-Deoxy-D-xylulose 5-phosphate + NADPH + H+ (R05688, EC 1.1.1.267). Catalysed by 1-deoxy-D-xylulose-5-phosphate reductoisomerase: CBP33_12510.
Step 3: 2-C-Methyl-D-erythritol 4-phosphate => 4-(Cytidine 5'-diphospho)-2-C-methyl-D-erythritol. 2-C-Methyl-D-erythritol 4-phosphate + CTP <=> 4-(Cytidine 5'-diphospho)-2-C-methyl-D-erythritol + Diphosphate (R05633, EC 2.7.7.60). Catalysed by 2-C-methyl-D-erythritol 4-phosphate cytidylyltransferase: CBP33_07910.
Step 4: 4-(Cytidine 5'-diphospho)-2-C-methyl-D-erythritol => 2-Phospho-4-(cytidine 5'-diphospho)-2-C-methyl-D-erythritol. 4-(Cytidine 5'-diphospho)-2-C-methyl-D-erythritol + ATP <=> 2-Phospho-4-(cytidine 5'-diphospho)-2-C-methyl-D-erythritol + ADP (R05634, EC 2.7.1.148). Catalysed by 4-diphosphocytidyl-2-C-methyl-D-erythritol kinase: CBP33_14735.
Step 5: 2-Phospho-4-(cytidine 5'-diphospho)-2-C-methyl-D-erythritol => 2-C-Methyl-D-erythritol 2,4-cyclodiphosphate. 2-Phospho-4-(cytidine 5'-diphospho)-2-C-methyl-D-erythritol <=> 2-C-Methyl-D-erythritol 2,4-cyclodiphosphate + CMP (R05637, EC 4.6.1.12). Catalysed by 2-C-methyl-D-erythritol 2,4-cyclodiphosphate synthase: CBP33_07915.
Step 6: 2-C-Methyl-D-erythritol 2,4-cyclodiphosphate => 1-Hydroxy-2-methyl-2-butenyl 4-diphosphate. 2-C-Methyl-D-erythritol 2,4-cyclodiphosphate + 2 Reduced ferredoxin <=> 1-Hydroxy-2-methyl-2-butenyl 4-diphosphate + H2O + 2 Oxidized ferredoxin (R08689, EC 1.17.7.1). Catalysed by (E)-4-hydroxy-3-methylbut-2-enyl-diphosphate synthase: CBP33_12825. Alternatively: 1-Hydroxy-2-methyl-2-butenyl 4-diphosphate + H2O + Oxidized flavodoxin <=> 2-C-Methyl-D-erythritol 2,4-cyclodiphosphate + Reduced flavodoxin (R10859, EC 1.17.7.3). Catalysed by (E)-4-hydroxy-3-methylbut-2-enyl-diphosphate synthase: CBP33_12825.
Step 7: 1-Hydroxy-2-methyl-2-butenyl 4-diphosphate => Isopentenyl diphosphate. 1-Hydroxy-2-methyl-2-butenyl 4-diphosphate + 2 Reduced ferredoxin + 2 H+ <=> Isopentenyl diphosphate + 2 Oxidized ferredoxin + H2O (R05884, EC 1.17.7.4). Catalysed by 4-hydroxy-3-methylbut-2-en-1-yl diphosphate reductase: CBP33_14470.
Step 8: Isopentenyl diphosphate <=> Dimethylallyl diphosphate. Reaction R01123. No gene is listed for this step.

## C10-C20 isoprenoid biosynthesis, bacteria (module M00364, partly present)
Step 1: Dimethylallyl diphosphate + Isopentenyl diphosphate => Geranyl diphosphate. Dimethylallyl diphosphate + Isopentenyl diphosphate <=> Diphosphate + Geranyl diphosphate (R01658, EC 2.5.1.1). Catalysed by farnesyl diphosphate synthase: CBP33_05720.
Step 2: Geranyl diphosphate + Isopentenyl diphosphate => trans,trans-Farnesyl diphosphate. Geranyl diphosphate + Isopentenyl diphosphate <=> Diphosphate + trans,trans-Farnesyl diphosphate (R02003, EC 2.5.1.10). Catalysed by farnesyl diphosphate synthase: CBP33_05720.
Step 3: trans,trans-Farnesyl diphosphate + Isopentenyl diphosphate => Geranylgeranyl diphosphate. Reaction R02061. No gene is listed for this step.

## Further reactions
  Acetyl-CoA <=> Acetoacetyl-CoA. 2 Acetyl-CoA <=> CoA + Acetoacetyl-CoA (R00238, EC 2.3.1.16, 2.3.1.9). Catalysed by acetyl-CoA C-acetyltransferase: CBP33_00115, CBP33_00580, CBP33_09635, CBP33_10715, CBP33_15840, CBP33_08760.
  trans-Anhydromevalonate 5-phosphate => Isopentenyl phosphate. trans-Anhydromevalonate 5-phosphate <=> Isopentenyl phosphate + CO2 (R12895, EC 4.1.1.126). Catalysed by flavin prenyltransferase: CBP33_18470.
  1-Hydroxy-2-methyl-2-butenyl 4-diphosphate => Dimethylallyl diphosphate. Dimethylallyl diphosphate + 2 Oxidized ferredoxin + H2O <=> 1-Hydroxy-2-methyl-2-butenyl 4-diphosphate + 2 Reduced ferredoxin + 2 H+ (R08210, EC 1.17.7.4). Catalysed by 4-hydroxy-3-methylbut-2-en-1-yl diphosphate reductase: CBP33_14470.
  trans,trans-Farnesyl diphosphate => di-trans,poly-cis-Undecaprenyl diphosphate. trans,trans-Farnesyl diphosphate + 8 Isopentenyl diphosphate <=> di-trans,poly-cis-Undecaprenyl diphosphate + 8 Diphosphate (R06447, EC 2.5.1.31). Catalysed by undecaprenyl diphosphate synthase: CBP33_12520.
  trans,trans-Farnesyl diphosphate => all-trans-Octaprenyl diphosphate. trans,trans-Farnesyl diphosphate + 5 Isopentenyl diphosphate <=> all-trans-Octaprenyl diphosphate + 5 Diphosphate (R09248, EC 2.5.1.90). Catalysed by octaprenyl-diphosphate synthase: CBP33_15020.
  S-Farnesyl protein => Protein C-terminal S-farnesyl-L-cysteine. S-Farnesyl protein + H2O <=> Protein C-terminal S-farnesyl-L-cysteine + Peptide (R09845, EC 3.4.24.84). Catalysed by STE24 endopeptidase: CBP33_14180.

## Compounds on the reference map, across all species
Pyruvate; Acetyl-CoA; D-Glyceraldehyde 3-phosphate; Isopentenyl diphosphate; Dimethylallyl diphosphate; Acetoacetyl-CoA; Geranyl diphosphate; Geranylgeranyl diphosphate; (S)-3-Hydroxy-3-methylglutaryl-CoA; (R)-Mevalonate; trans,trans-Farnesyl diphosphate; (R)-5-Phosphomevalonate; (2E,6E)-Farnesol; (R)-5-Diphosphomevalonate; all-trans-Hexaprenyl diphosphate; cis-1,4-Polyisoprene; 2-trans,6-trans-Farnesal; all-trans-Nonaprenyl diphosphate; all-trans-Octaprenyl diphosphate; all-trans-Heptaprenyl diphosphate; Protein C-terminal S-farnesyl-L-cysteine; di-trans,poly-cis-Undecaprenyl diphosphate; Protein C-terminal S-farnesyl-L-cysteine methyl ester; Phytyl diphosphate; ditrans,polycis-Polyprenyl diphosphate; Polyprenol; 2-C-Methyl-D-erythritol 4-phosphate; 4-(Cytidine 5'-diphospho)-2-C-methyl-D-erythritol; 2-Phospho-4-(cytidine 5'-diphospho)-2-C-methyl-D-erythritol; 1-Deoxy-D-xylulose 5-phosphate; 2-C-Methyl-D-erythritol 2,4-cyclodiphosphate; 1-Hydroxy-2-methyl-2-butenyl 4-diphosphate; Isoprene; 2-cis,6-trans-Farnesyl diphosphate; all-trans-Decaprenyl diphosphate; trans,octacis-Decaprenyl diphosphate; Farnesylcysteine; 2-cis,6-cis-Farnesyl diphosphate; tritrans,heptacis-Undecaprenyl diphosphate; trans,polycis-Polyprenyl diphosphate; S-Farnesyl protein; trans,trans-Farnesyl phosphate; Isopentenyl phosphate; (R)-Mevalonate 3-phosphate; (R)-Mevalonate 3,5-bisphosphate; trans-Anhydromevalonate 5-phosphate

## Related pathways
  Glycolysis / Gluconeogenesis; Ubiquinone and other terpenoid-quinone biosynthesis; Cysteine and methionine metabolism; Carotenoid biosynthesis
